Target: Adamts7
Organism: Rattus norvegicus (translated from human by orthology)
Identifier: Q1EHB3
Protein name: A disintegrin and metalloproteinase with thrombospondin motifs 7

Regulation collected from pathway and interaction resources:
1. A0A0G2JSI8 regulates transcription of Adamts7 [HTRIdb; PMID 20610535]